Valine, leucine and isoleucine biosynthesis - Chryseobacterium sp. StRB126
KEGG pathway chz00290
Organism: Chryseobacterium sp. StRB126 (Prokaryotes > Bacteria > Bacteroidota > Chryseobacterium)
Projected from a reference pathway through KEGG orthologs, so not all of it need apply to this organism.
Class: Metabolism > Amino acid metabolism

[Valine/isoleucine biosynthesis, pyruvate => valine / 2-oxobutanoate => isoleucine (module M00019, complete in this genome)]
Step 1: Pyruvate => (S)-2-Acetolactate. (S)-2-Acetolactate + CO2 <=> 2 Pyruvate (R00226, EC 2.2.1.6). Catalysed by acetolactate synthase I/II/III large subunit: CHSO_1541; acetolactate synthase I/III small subunit: CHSO_1542.
Step 2: (S)-2-Acetolactate <=> 3-Hydroxy-3-methyl-2-oxobutanoic acid (R05071, EC 1.1.1.86). Catalysed by ketol-acid reductoisomerase: ilv-2 (CHSO_1543).
Step 3: 3-Hydroxy-3-methyl-2-oxobutanoic acid <=> (R)-2,3-Dihydroxy-3-methylbutanoate. (R)-2,3-Dihydroxy-3-methylbutanoate + NADP+ <=> 3-Hydroxy-3-methyl-2-oxobutanoic acid + NADPH + H+ (R04440, EC 1.1.1.86). Catalysed by ketol-acid reductoisomerase: ilv-2.
Alternative to steps 2-3: (S)-2-Acetolactate => (R)-2,3-Dihydroxy-3-methylbutanoate. (R)-2,3-Dihydroxy-3-methylbutanoate + NADP+ <=> (S)-2-Acetolactate + NADPH + H+ (R04439, EC 1.1.1.86). Catalysed by ketol-acid reductoisomerase: ilv-2.
Step 4: (R)-2,3-Dihydroxy-3-methylbutanoate => 3-Methyl-2-oxobutanoic acid. (R)-2,3-Dihydroxy-3-methylbutanoate <=> 3-Methyl-2-oxobutanoic acid + H2O (R04441, EC 4.2.1.9). Catalysed by dihydroxy-acid dehydratase: ilvD (CHSO_1540).
Step 5: 3-Methyl-2-oxobutanoic acid => L-Valine. L-Valine + 2-Oxoglutarate <=> 3-Methyl-2-oxobutanoic acid + L-Glutamate (R01214, EC 2.6.1.42). Catalysed by branched-chain amino acid aminotransferase: ilvE2 (CHSO_1539), CHSO_2242.
Step 6: New starting compound: 2-Oxobutanoate => (S)-2-Aceto-2-hydroxybutanoate. Pyruvate + 2-Oxobutanoate <=> (S)-2-Aceto-2-hydroxybutanoate + CO2 (R08648, EC 2.2.1.6). Catalysed by acetolactate synthase I/II/III large subunit: CHSO_1541; acetolactate synthase I/III small subunit: CHSO_1542.
Step 7: (S)-2-Aceto-2-hydroxybutanoate <=> (R)-3-Hydroxy-3-methyl-2-oxopentanoate (R05069, EC 1.1.1.86). Catalysed by ketol-acid reductoisomerase: ilv-2.
Step 8: (R)-3-Hydroxy-3-methyl-2-oxopentanoate <=> (R)-2,3-Dihydroxy-3-methylpentanoate. (R)-2,3-Dihydroxy-3-methylpentanoate + NADP+ <=> (R)-3-Hydroxy-3-methyl-2-oxopentanoate + NADPH + H+ (R05068, EC 1.1.1.86). Catalysed by ketol-acid reductoisomerase: ilv-2.
Step 9: (R)-2,3-Dihydroxy-3-methylpentanoate => (S)-3-Methyl-2-oxopentanoic acid. (R)-2,3-Dihydroxy-3-methylpentanoate <=> (S)-3-Methyl-2-oxopentanoic acid + H2O (R05070, EC 4.2.1.9). Catalysed by dihydroxy-acid dehydratase: ilvD.
Step 10: (S)-3-Methyl-2-oxopentanoic acid => L-Isoleucine. L-Isoleucine + 2-Oxoglutarate <=> (S)-3-Methyl-2-oxopentanoic acid + L-Glutamate (R02199, EC 2.6.1.42). Catalysed by branched-chain amino acid aminotransferase: ilvE2, CHSO_2242.

[Leucine biosynthesis, 2-oxoisovalerate => 2-oxoisocaproate (module M00432, complete in this genome)]
Step 1: 3-Methyl-2-oxobutanoic acid + Acetyl-CoA => alpha-Isopropylmalate. alpha-Isopropylmalate + CoA <=> Acetyl-CoA + 3-Methyl-2-oxobutanoic acid + H2O (R01213, EC 2.3.3.13). Catalysed by 2-isopropylmalate synthase: leuA (CHSO_2518).
Step 2: alpha-Isopropylmalate <=> (2R,3S)-3-Isopropylmalate. alpha-Isopropylmalate <=> 2-Isopropylmaleate + H2O (R03968, EC 4.2.1.33). Catalysed by 3-isopropylmalate/(R)-2-methylmalate dehydratase large subunit: leuC (CHSO_2519); 3-isopropylmalate/(R)-2-methylmalate dehydratase small subunit: leuD2 (CHSO_2520). Then: (2R,3S)-3-Isopropylmalate <=> 2-Isopropylmaleate + H2O (R04001, EC 4.2.1.33). Catalysed by 3-isopropylmalate/(R)-2-methylmalate dehydratase large subunit: leuC; 3-isopropylmalate/(R)-2-methylmalate dehydratase small subunit: leuD2.
Step 3: (2R,3S)-3-Isopropylmalate => 4-Methyl-2-oxopentanoate. (2R,3S)-3-Isopropylmalate + NAD+ <=> (2S)-2-Isopropyl-3-oxosuccinate + NADH + H+ (R04426, EC 1.1.1.85). Catalysed by 3-isopropylmalate dehydrogenase: leuB (CHSO_2521). Then: 4-Methyl-2-oxopentanoate + CO2 <=> (2S)-2-Isopropyl-3-oxosuccinate (R01652). Non-enzymatic.

[Isoleucine biosynthesis, pyruvate => 2-oxobutanoate (module M00535, partly present)]
Step 1: Pyruvate => (R)-2-Methylmalate. Reaction R07399. No gene is listed for this step.
Step 2: (R)-2-Methylmalate => 2-Methylmaleate. (R)-2-Methylmalate <=> 2-Methylmaleate + H2O (R03896, EC 4.2.1.35). Catalysed by 3-isopropylmalate/(R)-2-methylmalate dehydratase large subunit: leuC; 3-isopropylmalate/(R)-2-methylmalate dehydratase small subunit: leuD2.
Step 3: 2-Methylmaleate => D-erythro-3-Methylmalate. 2-Methylmaleate + H2O <=> D-erythro-3-Methylmalate (R03898, EC 4.2.1.35). Catalysed by 3-isopropylmalate/(R)-2-methylmalate dehydratase large subunit: leuC; 3-isopropylmalate/(R)-2-methylmalate dehydratase small subunit: leuD2.
Step 4: D-erythro-3-Methylmalate => 2-Oxobutanoate. 2-Oxobutanoate + CO2 + NADH + H+ <=> D-erythro-3-Methylmalate + NAD+ (R00994, EC 1.1.1.85). Catalysed by 3-isopropylmalate dehydrogenase: leuB.

[Further reactions]
L-Threonine => 2-Oxobutanoate. L-Threonine <=> 2-Oxobutanoate + Ammonia (R00996, EC 4.3.1.19). Catalysed by threonine dehydratase: ilvA (CHSO_1544).
L-Leucine <=> 4-Methyl-2-oxopentanoate. L-Leucine + 2-Oxoglutarate <=> 4-Methyl-2-oxopentanoate + L-Glutamate (R01090, EC 2.6.1.42). Catalysed by branched-chain amino acid aminotransferase: ilvE2, CHSO_2242.

[Modules complete in this genome]
Valine/isoleucine biosynthesis, pyruvate => valine / 2-oxobutanoate => isoleucine (M00019)
Isoleucine biosynthesis, threonine => 2-oxobutanoate => isoleucine (M00570)
Leucine biosynthesis, 2-oxoisovalerate => 2-oxoisocaproate (M00432)
